Proline biosynthesis in Thiocystis violascens DSM 198

Genome GCF_000227745.2 (Gammaproteobacteria); 3 of 4 orthologous groups present.

- ProB, Glutamate 5-kinase (COG0263; EC 2.7.2.11): THIVI_RS12325 (WP_014778924.1, 374 aa)
- ProA, Gamma-glutamyl phosphate reductase (COG0014; EC 1.2.1.41): THIVI_RS04790 (WP_014777505.1, 424 aa)
- ProC, Pyrroline-5-carboxylate reductase (COG0345; EC 1.5.1.2): THIVI_RS16140 (WP_014779610.1, 276 aa)
Not found in this genome: OCDMu (COG2423)
